Protein glycosylation in Ascosphaera apis ARSEF 7405

Class: Protein modification. Proteins placed by automatic annotation (unreviewed entries).

Member: UDP-N-acetylglucosamine--dolichyl-phosphate N-acetylglucosaminephosphotransferase (EC 2.7.8.15). Genes: AAP_03701 (A0A167XXS4)
  a di-trans,poly-cis-dolichyl phosphate + UDP-N-acetyl-alpha-D-glucosamine = an N-acetyl-alpha-D-glucosaminyl-diphospho-di-trans,poly-cis-dolichol + UMP [RHEA:13289]
Member: dolichyldiphosphatase (EC 3.6.1.43). Genes: AAP_01651 (A0A162ILG9)
  a di-trans,poly-cis-dolichyl diphosphate + H2O = a di-trans,poly-cis-dolichyl phosphate + phosphate + H(+) [RHEA:14385]
Member: dolichyl-phosphate-mannose--protein mannosyltransferase (EC 2.4.1.109). Genes: AAP_05279 (A0A162I365), AAP_06332 (A0A166MYD1), AAP_00732 (A0A168CWH7)
  a di-trans,poly-cis-dolichyl beta-D-mannosyl phosphate + L-seryl-[protein] = 3-O-(alpha-D-mannosyl)-L-seryl-[protein] + a di-trans,poly-cis-dolichyl phosphate + H(+) [RHEA:17377]
  a di-trans,poly-cis-dolichyl beta-D-mannosyl phosphate + L-threonyl-[protein] = 3-O-(alpha-D-mannosyl)-L-threonyl-[protein] + a di-trans,poly-cis-dolichyl phosphate + H(+) [RHEA:53396]
Member: dolichyl-phosphate beta-D-mannosyltransferase (EC 2.4.1.83). Genes: AAP_01364 (A0A168BSM6)
  a di-trans,poly-cis-dolichyl phosphate + GDP-alpha-D-mannose = a di-trans,poly-cis-dolichyl beta-D-mannosyl phosphate + GDP [RHEA:21184]
Member: dolichyl-diphosphooligosaccharide--protein glycotransferase (EC 2.4.99.18). Genes: AAP_05284 (A0A167VUB3)
  a di-trans,poly-cis-dolichyl diphosphooligosaccharide + L-asparaginyl-[protein] = N(4)-(oligosaccharide-(1->4)-N-acetyl-beta-D-glucosaminyl-(1->4)-N-acetyl-beta-D-glucosaminyl)-L-asparaginyl-[protein] + a di-trans,poly-cis-dolichyl diphosphate + H(+) [RHEA:22980]
Member: GDP-Man:Man2GlcNAc2-PP-dolichol alpha-1,6-mannosyltransferase (EC 2.4.1.257); GDP-Man:Man1GlcNAc2-PP-dolichol alpha-1,3-mannosyltransferase (EC 2.4.1.132). Genes: AAP_03926 (A0A167XRX0)
  an alpha-D-Man-(1->3)-beta-D-Man-(1->4)-beta-D-GlcNAc-(1->4)-alpha-D-GlcNAc-diphospho-di-trans,poly-cis-dolichol + GDP-alpha-D-mannose = an alpha-D-Man-(1->3)-[alpha-D-Man-(1->6)]-beta-D-Man-(1->4)-beta-D-GlcNAc-(1->4)-alpha-D-GlcNAc-diphospho-di-trans,poly-cis-dolichol + GDP + H(+) [RHEA:29519]
  a beta-D-Man-(1->4)-beta-D-GlcNAc-(1->4)-alpha-D-GlcNAc-diphospho-di-trans,poly-cis-dolichol + GDP-alpha-D-mannose = an alpha-D-Man-(1->3)-beta-D-Man-(1->4)-beta-D-GlcNAc-(1->4)-alpha-D-GlcNAc-diphospho-di-trans,poly-cis-dolichol + GDP + H(+) [RHEA:29515]
Member: GDP-Man:Man3GlcNAc2-PP-dolichol alpha-1,2-mannosyltransferase (EC 2.4.1.131). Genes: AAP_00626 (A0A162IQZ8)
  an alpha-D-Man-(1->3)-[alpha-D-Man-(1->6)]-beta-D-Man-(1->4)-beta-D-GlcNAc-(1->4)-alpha-D-GlcNAc-diphospho-di-trans,poly-cis-dolichol + 2 GDP-alpha-D-mannose = an alpha-D-Man-(1->2)-alpha-D-Man-(1->2)-alpha-D-Man-(1->3)-[alpha-D-Man-(1->6)]-beta-D-Man-(1->4)-beta-D-GlcNAc-(1->4)-alpha-D-GlcNAc-diphospho-di-trans,poly-cis-dolichol + 2 GDP + 2 H(+) [RHEA:29523]
Member: dolichyl-P-Man:Man5GlcNAc2-PP-dolichol alpha-1,3-mannosyltransferase (EC 2.4.1.258). Genes: AAP_05062 (A0A167W006)
  an alpha-D-Man-(1->2)-alpha-D-Man-(1->2)-alpha-D-Man-(1->3)-[alpha-D-Man-(1->6)]-beta-D-Man-(1->4)-beta-D-GlcNAc-(1->4)-alpha-D-GlcNAc-diphospho-di-trans,poly-cis-dolichol + a di-trans,poly-cis-dolichyl beta-D-mannosyl phosphate = an alpha-D-Man-(1->2)-alpha-D-Man-(1->2)-alpha-D-Man-(1->3)-[alpha-D-Man-(1->3)-alpha-D-Man-(1->6)]-beta-D-Man-(1->4)-beta-D-GlcNAc-(1->4)-alpha-D-GlcNAc-diphospho-di-trans,poly-cis-dolichol + a di-trans,poly-cis-dolichyl phosphate + H(+) [RHEA:29527]
Member: dolichyl-P-Man:Man7GlcNAc2-PP-dolichol alpha-1,6-mannosyltransferase (EC 2.4.1.260). Genes: AAP_01391 (A0A168BTB3)
  an alpha-D-Man-(1->2)-alpha-D-Man-(1->2)-alpha-D-Man-(1->3)-[alpha-D-Man-(1->2)-alpha-D-Man-(1->3)-alpha-D-Man-(1->6)]-beta-D-Man-(1->4)-beta-D-GlcNAc-(1->4)-alpha-D-GlcNAc-diphospho-di-trans,poly-cis-dolichol + a di-trans,poly-cis-dolichyl beta-D-mannosyl phosphate = an alpha-D-Man-(1->2)-alpha-D-Man-(1->2)-alpha-D-Man-(1->3)-[alpha-D-Man-(1->2)-alpha-D-Man-(1->3)-[alpha-D-Man-(1->6)]-alpha-D-Man-(1->6)]-beta-D-Man-(1->4)-beta-D-GlcNAc-(1->4)-alpha-D-GlcNAc-diphospho-di-trans,poly-cis-dolichol + a di-trans,poly-cis-dolichyl phosphate + H(+) [RHEA:29535]
Member: dolichyl-P-Glc:Glc2Man9GlcNAc2-PP-dolichol alpha-1,2-glucosyltransferase (EC 2.4.1.256). Genes: AAP_02862 (A0A167ZKJ1)
  an alpha-D-Glc-(1->3)-alpha-D-Glc-(1->3)-alpha-D-Man-(1->2)-alpha-D-Man-(1->2)-alpha-D-Man-(1->3)-[alpha-D-Man-(1->2)-alpha-D-Man-(1->3)-[alpha-D-Man-(1->2)-alpha-D-Man-(1->6)]-alpha-D-Man-(1->6)]-beta-D-Man-(1->4)-beta-D-GlcNAc-(1->4)-alpha-D-GlcNAc-diphospho-di-trans,poly-cis-dolichol + a di-trans,poly-cis-dolichyl beta-D-glucosyl phosphate = a alpha-D-Glc-(1->2)-alpha-D-Glc-(1->3)-alpha-D-Glc-(1->3)-alpha-D-Man-(1->2)-alpha-D-Man-(1->2)-alpha-D-Man-(1->3)-[alpha-D-Man-(1->2)-alpha-D-Man-(1->3)-[alpha-D-Man-(1->2)-alpha-D-Man-(1->6)]-alpha-D-Man-(1->6)]-beta-D-Man-(1->4)-beta-D-GlcNAc-(1->4)-alpha-D-GlcNAc-diphospho-di-trans,poly-cis-dolichol + a di-trans,poly-cis-dolichyl phosphate + H(+) [RHEA:29543]
Member: dolichyl-P-Glc:Glc1Man9GlcNAc2-PP-dolichol alpha-1,3-glucosyltransferase (EC 2.4.1.265). Genes: AAP_03035 (A0A166NTY4)
  an alpha-D-Glc-(1->3)-alpha-D-Man-(1->2)-alpha-D-Man-(1->2)-alpha-D-Man-(1->3)-[alpha-D-Man-(1->2)-alpha-D-Man-(1->3)-[alpha-D-Man-(1->2)-alpha-D-Man-(1->6)]-alpha-D-Man-(1->6)]-beta-D-Man-(1->4)-beta-D-GlcNAc-(1->4)-alpha-D-GlcNAc-diphospho-di-trans,poly-cis-dolichol + a di-trans,poly-cis-dolichyl beta-D-glucosyl phosphate = an alpha-D-Glc-(1->3)-alpha-D-Glc-(1->3)-alpha-D-Man-(1->2)-alpha-D-Man-(1->2)-alpha-D-Man-(1->3)-[alpha-D-Man-(1->2)-alpha-D-Man-(1->3)-[alpha-D-Man-(1->2)-alpha-D-Man-(1->6)]-alpha-D-Man-(1->6)]-beta-D-Man-(1->4)-beta-D-GlcNAc-(1->4)-alpha-D-GlcNAc-diphospho-di-trans,poly-cis-dolichol + a di-trans,poly-cis-dolichyl phosphate + H(+) [RHEA:31307]
Member: ditrans,polycis-polyprenyl diphosphate synthase [(2E,6E)-farnesyl diphosphate specific] (EC 2.5.1.87). Genes: AAP_04957 (A0A167W4C5)
  n isopentenyl diphosphate + (2E,6E)-farnesyl diphosphate = a di-trans,poly-cis-polyprenyl diphosphate + n diphosphate [RHEA:53008]
Member: mannosyl-oligosaccharide 1,2-alpha-mannosidase (EC 3.2.1.113). Genes: AAP_02496 (A0A166NXD9), AAP_04133 (A0A167X8Z6)
  N(4)-(alpha-D-Man-(1->2)-alpha-D-Man-(1->2)-alpha-D-Man-(1->3)-[alpha-D-Man-(1->3)-[alpha-D-Man-(1->2)-alpha-D-Man-(1->6)]-alpha-D-Man-(1->6)]-beta-D-Man-(1->4)-beta-D-GlcNAc-(1->4)-beta-D-GlcNAc)-L-asparaginyl-[protein] (N-glucan mannose isomer 8A1,2,3B1,3) + 3 H2O = N(4)-(alpha-D-Man-(1->3)-[alpha-D-Man-(1->3)-[alpha-D-Man-(1->6)]-alpha-D-Man-(1->6)]-beta-D-Man-(1->4)-beta-D-GlcNAc-(1->4)-beta-D-GlcNAc)-L-asparaginyl-[protein] (N-glucan mannose isomer 5A1,2) + 3 beta-D-mannose [RHEA:56028]
  N(4)-(alpha-D-Man-(1->2)-alpha-D-Man-(1->2)-alpha-D-Man-(1->3)-[alpha-D-Man-(1->2)-alpha-D-Man-(1->3)-[alpha-D-Man-(1->2)-alpha-D-Man-(1->6)]-alpha-D-Man-(1->6)]-beta-D-Man-(1->4)-beta-D-GlcNAc-(1->4)-beta-D-GlcNAc)-L-asparaginyl-[protein] (N-glucan mannose isomer 9A1,2,3B1,2,3) + 4 H2O = N(4)-(alpha-D-Man-(1->3)-[alpha-D-Man-(1->3)-[alpha-D-Man-(1->6)]-alpha-D-Man-(1->6)]-beta-D-Man-(1->4)-beta-D-GlcNAc-(1->4)-beta-D-GlcNAc)-L-asparaginyl-[protein] (N-glucan mannose isomer 5A1,2) + 4 beta-D-mannose [RHEA:56008]
Member: polyprenal reductase (EC 1.3.1.94). Genes: AAP_04408 (A0A167WTU0)
  a di-trans,poly-cis-dolichal + NADP(+) = a di-trans,poly-cis-polyprenal + NADPH + H(+) [RHEA:80727]
Other members. Genes: AAP_05317 (A0A162I2N2), AAP_03634 (A0A162IB43), AAP_02509 (A0A162IGE2), AAP_06323 (A0A167UVK6), AAP_05224 (A0A167VSU8), AAP_04679 (A0A167WID5), AAP_04721 (A0A167WJH4), AAP_02953 (A0A167Z839), AAP_02757 (A0A167ZHP9), AAP_00455 (A0A168DWI5)
